Organism: Homo sapiens
Category: Drug Action

Summary
Trolamine salicylate is a nonsteroidal anti-inflammatory agent (NSAID) used for the temporary relief of some minor aches and pains of the muscles and joints associated with backache, lumbago, strains, bruises, sprains, and arthritic or rheumatic pain, pain of tendons and ligaments. This drug is used as a topical analgesic. It targets the prostaglandin G/H synthase-1 (COX-1) and prostaglandin G/H synthase-2 (COX-2) in the cyclooxygenase pathway. The cyclooxygenase pathway begins in the cytosol with phospholipids being converted into arachidonic acid by the action of phospholipase A2. The rest of the pathway occurs on the endoplasmic reticulum membrane, where prostaglandin G/H synthase 1 & 2 convert arachidonic acid into prostaglandin H2. Prostaglandin H2 can either be converted into thromboxane A2 via thromboxane A synthase, prostacyclin/prostaglandin I2 via prostacyclin synthase, or prostaglandin E2 via prostaglandin E synthase. COX-2 is an inducible enzyme, and during inflammation, it is responsible for prostaglandin synthesis. It leads to the formation of prostaglandin E2 which is responsible for contributing to the inflammatory response by activating immune cells and for increasing pain sensation by acting on pain fibers. Trolamine salicylate inhibits the action of COX-1 and COX-2 on the endoplasmic reticulum membrane. This reduces the formation of prostaglandin H2 and therefore, prostaglandin E2 (PGE2). The low concentration of prostaglandin E2 attenuates the effect it has on stimulating immune cells and pain fibers, consequently reducing inflammation and pain.

Proteins
Prostaglandin G/H synthase 1 (PTGS1, P23219); Prostaglandin G/H synthase 2 (PTGS2, P35354); Solute carrier family 22 member 6 (SLC22A6, Q4U2R8); Prostaglandin E synthase (PTGES, O14684); Prostacyclin synthase (PTGIS, Q16647); Thromboxane-A synthase (TBXAS1, P24557); Thromboxane-A synthase (TBXAS1, Q9HD82); Cytosolic phospholipase A2 (PLA2G4A, P47712)

Compounds and other labels in the diagram
Acceptor; Arachidonic acid; Calcium; Glutathione; Inhibition; Oxygen; Prostaglandin E2; Prostaglandin G2; Prostaglandin H2; Prostaglandin I2; Prostaglandins; Reduced acceptor; Thromboxane A2; Water

Reactions among these elements
1. Arachidonic acid + 2 Oxygen => Prostaglandin G2; catalyst: Prostaglandin G/H synthase 1 (PTGS1), Prostaglandin G/H synthase 2 (PTGS2)
2. Prostaglandin G2 => Prostaglandin H2 + Water; catalyst: Prostaglandin G/H synthase 1 (PTGS1), Prostaglandin G/H synthase 2 (PTGS2)
3. Prostaglandin H2 => Thromboxane A2; catalyst: Thromboxane-A synthase  (TBXAS1)
4. Prostaglandin H2 => Prostaglandin I2; catalyst: Prostacyclin synthase (PTGIS)
5. Prostaglandin H2 => Prostaglandin E2; catalyst: Prostaglandin E synthase (PTGES)
6. Arachidonic acid => Prostaglandin G2; catalyst: Prostaglandin G/H synthase 1 (PTGS1), Prostaglandin G/H synthase 2 (PTGS2)
7. Arachidonic acid => Prostaglandin H2; catalyst: Prostaglandin G/H synthase 1 (PTGS1), Prostaglandin G/H synthase 2 (PTGS2)

References
PMID 29126136, PMID 19078236, PMID 8876850, PMID 24312851, PMID 9305847, PMID 10377395, PMID 10760517, PMID 8185632, PMID 11281454, PMID 11780052, PMID 1714723, PMID 1730669, PMID 7925341, PMID 1904318, PMID 1869522

Pathway: Trolamine salicylate Action Pathway (SMP0126096, PW127675)